A KEGG organism pathway
Organism: Aerococcus viridans (Prokaryotes > Bacteria > Bacilli > Aerococcus)
Projected from a reference pathway through KEGG orthologs, so not all of it need apply to this organism.

[Reactions]
1D-myo-Inositol 3-phosphate => myo-Inositol. 1D-myo-Inositol 3-phosphate + H2O <=> myo-Inositol + Orthophosphate (R01187, EC 3.1.3.25). Catalysed by myo-inositol-1(or 4)-monophosphatase: AWM76_07750.
Inositol 1-phosphate => myo-Inositol. Inositol 1-phosphate + H2O <=> myo-Inositol + Orthophosphate (R01185, EC 3.1.3.25). Catalysed by myo-inositol-1(or 4)-monophosphatase: AWM76_07750.
2-Deoxy-5-keto-D-gluconic acid 6-phosphate => Glycerone phosphate + 3-Oxopropanoate. 2-Deoxy-5-keto-D-gluconic acid 6-phosphate <=> 3-Oxopropanoate + Glycerone phosphate (R05378, EC 4.1.2.29). Catalysed by 6-phospho-5-dehydro-2-deoxy-D-gluconate aldolase: AWM76_01445.
Glycerone phosphate => D-Glyceraldehyde 3-phosphate. D-Glyceraldehyde 3-phosphate <=> Glycerone phosphate (R01015, EC 5.3.1.1). Catalysed by triosephosphate isomerase (TIM): tpiA (AWM76_04765).
myo-Inositol 4-phosphate => myo-Inositol. myo-Inositol 4-phosphate + H2O <=> myo-Inositol + Orthophosphate (R01186, EC 3.1.3.25). Catalysed by myo-inositol-1(or 4)-monophosphatase: AWM76_07750.
scyllo-Inositol <=> 2,4,6/3,5-Pentahydroxycyclohexanone. scyllo-Inositol + NADP+ <=> 2,4,6/3,5-Pentahydroxycyclohexanone + NADPH + H+ (R09954, EC 1.1.1.-). Catalysed by scyllo-inositol 2-dehydrogenase (NADP+): AWM76_06325, AWM76_06880.

The pathway described above: Inositol phosphate metabolism - Aerococcus viridans
KEGG pathway avs00562
Class: Metabolism > Carbohydrate metabolism
